Starch and sucrose metabolism in Corynebacterium durum F0235
Subsystem of AGORA2 Corynebacterium durum F0235, a genome-scale metabolic model of Corynebacterium durum F0235, version 2.01. It holds 11 reactions and 9 genes.

- Water + Sucrose 6-phosphate -> D-Fructose + D-Glucose 6-phosphate in the cytosol. beta-fructofuranosidase (EC 3.2.1.26), encoded by g.29106.CDS.444.
- D-Glucose 6-phosphate + UDPglucose -> proton + alpha,alpha-Trehalose 6-phosphate + UDP in the cytosol. alpha,alpha-trehalose-phosphate synthase (UDP-forming) (EC 2.4.1.15), encoded by g.29106.CDS.1997.
- Water + alpha,alpha-Trehalose 6-phosphate -> hydrogenphosphate + Trehalose in the cytosol. trehalose-phosphatase (EC 3.1.3.12), encoded by g.29106.CDS.2477.
- Trehalose <-> Maltose in the cytosol. maltose trehalose isomerase (EC 5.4.99.16), encoded by g.29106.CDS.1891 or (g.29106.CDS.1824 or g.29106.CDS.992).
- Maltose + maltotriose -> D-glucose + Maltotetraose in the cytosol. Amylomaltase (maltotriose) (EC 2.4.1.25), encoded by g.29106.CDS.1238.
- Maltose + Maltotetraose -> D-glucose + maltopentaose in the cytosol. Amylomaltase (maltotetraose) (EC 2.4.1.25), encoded by g.29106.CDS.1238.
- Maltose + maltopentaose -> D-glucose + Maltohexaose in the cytosol. Amylomaltase (maltopentaose) (EC 2.4.1.25), encoded by g.29106.CDS.1238.
- Maltose + Maltohexaose -> D-glucose + maltoheptaose in the cytosol. Amylomaltase (maltohexaose) (EC 2.4.1.25), encoded by g.29106.CDS.1238.
- Glycogen + hydrogenphosphate -> D-Glucose 1-phosphate in the cytosol. glycogen phosphorylase, encoded by g.29106.CDS.1338.
- 3-Phospho-D-glyceroyl phosphate + D-Glucose 1-phosphate <-> 3-Phospho-D-glycerate + Alpha-D-Glucose 1,6-bisphosphate in the cytosol. 3 phospho D glyceroyl phosphate alpha D glucose 1 phosphate 6 phosphotransferase, encoded by g.29106.CDS.230.
- Water + Maltose 6-phosphate -> D-Glucose 6-phosphate + D-glucose in the cytosol. maltose-6-phosphate hydrolase (EC 3.2.1.122), no gene assigned.

Genes: g.29106.CDS.1238, g.29106.CDS.444, g.29106.CDS.230, g.29106.CDS.1338, g.29106.CDS.1891, g.29106.CDS.1824, g.29106.CDS.992, g.29106.CDS.2477, g.29106.CDS.1997